Organism: Streptomyces monashensis. Proteins placed by automatic annotation (unreviewed entries).

Sub-pathway: (S)-dihydroorotate from bicarbonate
Step 1 of 3: carbamoyl-phosphate synthase (glutamine-hydrolyzing) (EC 6.3.5.5); glutaminase (EC 3.5.1.2). Genes: carA (BIV23_12845, A0A1S2QIR1)
  hydrogencarbonate + L-glutamine + 2 ATP + H2O = carbamoyl phosphate + L-glutamate + 2 ADP + phosphate + 2 H(+) [RHEA:18633]
  L-glutamine + H2O = L-glutamate + NH4(+) [RHEA:15889]
Step 1 of 3: carbamoyl-phosphate synthase (glutamine-hydrolyzing) (EC 6.3.5.5); carbamoyl-phosphate synthase (ammonia) (EC 6.3.4.16). Genes: carB (BIV23_12840, A0A1S2QIY6)
  hydrogencarbonate + L-glutamine + 2 ATP + H2O = carbamoyl phosphate + L-glutamate + 2 ADP + phosphate + 2 H(+) [RHEA:18633]
  hydrogencarbonate + NH4(+) + 2 ATP = carbamoyl phosphate + 2 ADP + phosphate + 2 H(+) [RHEA:18029]
Step 2 of 3: aspartate carbamoyltransferase (EC 2.1.3.2). Genes: pyrB (BIV23_12860, A0A1S2QGQ6)
  carbamoyl phosphate + L-aspartate = N-carbamoyl-L-aspartate + phosphate + H(+) [RHEA:20013]
Step 3 of 3: dihydroorotase (EC 3.5.2.3). Genes: pyrC (BIV23_12855, A0A1S2QGS3)
  (S)-dihydroorotate + H2O = N-carbamoyl-L-aspartate + H(+) [RHEA:24296]

Sub-pathway: orotate from (S)-dihydroorotate (quinone route)
Step 1 of 1: dihydroorotate dehydrogenase (quinone) (EC 1.3.5.2). Genes: pyrD (BIV23_12835, A0A1S2QGX7)
  (S)-dihydroorotate + a quinone = orotate + a quinol [RHEA:30187]

Sub-pathway: UMP from orotate
Step 1 of 2: orotate phosphoribosyltransferase (EC 2.4.2.10). Genes: pyrE (BIV23_01300, A0A1S2QP70)
  orotidine 5'-phosphate + diphosphate = orotate + 5-phospho-alpha-D-ribose 1-diphosphate [RHEA:10380]
Step 2 of 2: orotidine-5'-phosphate decarboxylase (EC 4.1.1.23). Genes: pyrF (BIV23_13215, A0A1S2QGF7), pyrF (BIV23_12830, A0A1S2QI39)
  orotidine 5'-phosphate + H(+) = UMP + CO2 [RHEA:11596]

Pathway: UMP biosynthesis via de novo pathway (pyrimidine metabolism) in Streptomyces monashensis.
